Valine, leucine, and isoleucine metabolism in Thermosynechococcus elongatus BP 1
Subsystem of EMBL GEMs Thermosynechococcus elongatus BP 1, a genome-scale metabolic model of Thermosynechococcus elongatus BP 1. It holds 17 reactions and 14 genes.
The model file names no subsystems; reactions are grouped by the subsystem or pathway that their identifiers have in BiGG, VMH, KEGG or MetaCyc, so a group may be only a fragment of its pathway.

reaction | equation | compartment | EC | gene rule | PMID
DHAD1: Dihydroxy-acid dehydratase (2,3-dihydroxy-3-methylbutanoate) | (R)-2,3-Dihydroxy-3-methylbutanoate => 3-Methyl-2-oxobutanoate + H2O | cytosol | 4.2.1.9 | NP_681848.1 or NP_682615.1 | -
IPPS: 2-isopropylmalate synthase | 3-Methyl-2-oxobutanoate + Acetyl-CoA + H2O => 3-Carboxy-3-hydroxy-4-methylpentanoate + CoA + H+ | cytosol | 2.3.3.13 | NP_681640.1 or NP_682187.1 | -
IPPMIb: 2-isopropylmalate hydratase | 2-Isopropylmaleate + H2O <=> 3-Carboxy-3-hydroxy-4-methylpentanoate | cytosol | 4.2.1.33 | NP_681699.1 and NP_682024.1 | -
VALTA: Valine transaminase | 2-Oxoglutarate + L-Valine <=> 3-Methyl-2-oxobutanoate + L-Glutamate | cytosol | 2.6.1.6 | NP_682252.1 or NP_682833.1 | -
VPAMTr: Valine-pyruvate aminotransferase | 3-Methyl-2-oxobutanoate + L-Alanine => Pyruvate + L-Valine | cytosol | 2.6.1.66 | NP_682532.1 | -
ACHBS: 2-aceto-2-hydroxybutanoate synthase | 2-Oxobutanoate + H+ + Pyruvate => (S)-2-Aceto-2-hydroxybutanoate + CO2 | cytosol | 2.2.1.6 | NP_681670.1 and NP_682086.1 and NP_682614.1 | -
KARA2: Ketol-acid reductoisomerase (2-Acetolactate) | (S)-2-Aceto-2-hydroxybutanoate + H+ + NADPH <=> (R)-2,3-Dihydroxy-3-methylpentanoate + NADP+ | cytosol | 1.1.1.86 | NP_683044.1 | -
DHAD2: Dihydroxy-acid dehydratase (2,3-dihydroxy-3-methylpentanoate) | (R)-2,3-Dihydroxy-3-methylpentanoate => (S)-3-Methyl-2-oxopentanoate + H2O | cytosol | 4.2.1.9 | NP_681848.1 or NP_682615.1 | -
ILETA: Isoleucine transaminase | 2-Oxoglutarate + L-Isoleucine <=> (S)-3-Methyl-2-oxopentanoate + L-Glutamate | cytosol | 2.6.1.42 | NP_682252.1 or NP_682833.1 | -
LEUTA: Leucine transaminase | 2-Oxoglutarate + L-Leucine <=> 4-Methyl-2-oxopentanoate + L-Glutamate | cytosol | 2.6.1.67 | NP_682252.1 or NP_682833.1 | -
LEUTAi: Leucine transaminase (irreversible) | 4-Methyl-2-oxopentanoate + L-Glutamate => 2-Oxoglutarate + L-Leucine | cytosol | 2.6.1.67 | NP_682252.1 | -
ACLS: Acetolactate synthase | H+ + 2 Pyruvate => (S)-2-Acetolactate + CO2 | cytosol | 2.2.1.6 | NP_681670.1 and NP_682086.1 and NP_682614.1 | -
KARA1: Ketol-acid reductoisomerase (2,3-dihydroxy-3-methylbutanoate) | (R)-2,3-Dihydroxy-3-methylbutanoate + NADP+ <=> (S)-2-Acetolactate + H+ + NADPH | cytosol | 1.1.1.86 | NP_683044.1 | -
IPMD: 3-isopropylmalate dehydrogenase | 3-Carboxy-2-hydroxy-4-methylpentanoate + NAD+ => 3-Carboxy-4-methyl-2-oxopentanoate + H+ + NADH | cytosol | 1.1.1.85 | NP_682390.1 | -
OMCDC: 2-Oxo-4-methyl-3-carboxypentanoate decarboxylation | 3-Carboxy-4-methyl-2-oxopentanoate + H+ => 4-Methyl-2-oxopentanoate + CO2 | cytosol | 1.1.1.85 | none (spontaneous) | -
IPPMIa: 3-isopropylmalate dehydratase | 3-Carboxy-2-hydroxy-4-methylpentanoate <=> 2-Isopropylmaleate + H2O | cytosol | 4.2.1.33 | NP_681699.1 and NP_682024.1 | -
THRD_L: L-threonine deaminase | L-Threonine => 2-Oxobutanoate + Ammonium | cytosol | 4.3.1.19 | - | -

Genes: NP_681670.1, NP_682086.1, NP_682614.1, NP_681848.1, NP_682615.1, NP_682252.1, NP_682833.1, NP_682390.1, NP_681699.1, NP_682024.1, NP_681640.1, NP_682187.1, NP_683044.1, NP_682532.1